Cholesterol metabolism in Atta cephalotes

Class: Steroid metabolism. Proteins placed by automatic annotation (unreviewed entries).

Member: adrenodoxin-NADP(+) reductase (EC 1.18.1.6). Genes: 105619099 (A0A158NER3)
  2 reduced [adrenodoxin] + NADP(+) + H(+) = 2 oxidized [adrenodoxin] + NADPH [RHEA:42312]
